Pathway: Mycolic acid biosynthesis - Nocardioides baekrokdamisoli
KEGG pathway nbe00074
Organism: Nocardioides baekrokdamisoli (Prokaryotes > Bacteria > Actinomycetota > Nocardioides)
Projected from a reference pathway through KEGG orthologs, so not all of it need apply to this organism.
Only part of this genome's gene assignments is listed here.
Class: Metabolism > Lipid metabolism

Reactions
  Acetyl-CoA => Malonyl-CoA. ATP + Acetyl-CoA + HCO3- <=> ADP + Orthophosphate + Malonyl-CoA (R00742, EC 6.4.1.2). Catalysed by acetyl-CoA/propionyl-CoA/long-chain acyl-CoA carboxylase, biotin carboxylase, biotin carboxyl carrier protein: Back2_08760.
  Very-long-chain acyl-CoA => Very-long-chain alpha-carboxyacyl-CoA. ATP + Very-long-chain acyl-CoA + HCO3- <=> ADP + Orthophosphate + Very-long-chain alpha-carboxyacyl-CoA (R13256, EC 6.4.1.-). Catalysed by acetyl-CoA/propionyl-CoA/long-chain acyl-CoA carboxylase, biotin carboxylase, biotin carboxyl carrier protein: Back2_08760; propionyl-CoA/long-chain acyl-CoA carboxylase carboxyl transferase subunit: Back2_08270.
  Apo-[acyl-carrier protein] => Acyl-carrier protein. CoA + Apo-[acyl-carrier protein] <=> Adenosine 3',5'-bisphosphate + Acyl-carrier protein (R01625, EC 2.7.8.7). Catalysed by holo-[acyl-carrier protein] synthase: acpS (Back2_11240), Back2_21670.
